# Purine metabolism - Pistricoccus aurantiacus
KEGG pathway paur00230
Organism: Pistricoccus aurantiacus (Prokaryotes > Bacteria > other Gammaproteobacteria > Pistricoccus)
Genes are placed on KEGG's reference pathway by orthology. The organism may not use every step.
Class: Metabolism > Nucleotide metabolism

De novo purine biosynthesis, PRPP + glutamine => IMP (module M00048, complete in this genome):
1. 5-Phospho-alpha-D-ribose 1-diphosphate + L-Glutamine => 5-Phosphoribosylamine. 5-Phosphoribosylamine + Diphosphate + L-Glutamate <=> L-Glutamine + 5-Phospho-alpha-D-ribose 1-diphosphate + H2O (R01072, EC 2.4.2.14). Catalysed by amidophosphoribosyltransferase: purF (FGL86_15545).
2. 5-Phosphoribosylamine => 5'-Phosphoribosylglycinamide. ATP + 5-Phosphoribosylamine + Glycine <=> ADP + Orthophosphate + 5'-Phosphoribosylglycinamide (R04144, EC 6.3.4.13). Catalysed by phosphoribosylamine---glycine ligase: purD (FGL86_08350).
3. 5'-Phosphoribosylglycinamide => 5'-Phosphoribosyl-N-formylglycinamide. 10-Formyltetrahydrofolate + 5'-Phosphoribosylglycinamide <=> Tetrahydrofolate + 5'-Phosphoribosyl-N-formylglycinamide (R04325, EC 2.1.2.2). Catalysed by phosphoribosylglycinamide formyltransferase 1: purN (FGL86_15265).
4. 5'-Phosphoribosyl-N-formylglycinamide => 2-(Formamido)-N1-(5'-phosphoribosyl)acetamidine. ATP + 5'-Phosphoribosyl-N-formylglycinamide + L-Glutamine + H2O <=> ADP + Orthophosphate + 2-(Formamido)-N1-(5'-phosphoribosyl)acetamidine + L-Glutamate (R04463, EC 6.3.5.3). Catalysed by phosphoribosylformylglycinamidine synthase: purL (FGL86_07880).
5. 2-(Formamido)-N1-(5'-phosphoribosyl)acetamidine => Aminoimidazole ribotide. ATP + 2-(Formamido)-N1-(5'-phosphoribosyl)acetamidine <=> ADP + Orthophosphate + Aminoimidazole ribotide (R04208, EC 6.3.3.1). Catalysed by phosphoribosylformylglycinamidine cyclo-ligase: purM (FGL86_15260).
6. Aminoimidazole ribotide => 5-Carboxyamino-1-(5-phospho-D-ribosyl)imidazole. ATP + Aminoimidazole ribotide + HCO3- <=> ADP + Orthophosphate + 5-Carboxyamino-1-(5-phospho-D-ribosyl)imidazole (R07404, EC 6.3.4.18). Catalysed by 5-(carboxyamino)imidazole ribonucleotide synthase: FGL86_00390.
7. 5-Carboxyamino-1-(5-phospho-D-ribosyl)imidazole <=> 1-(5-Phospho-D-ribosyl)-5-amino-4-imidazolecarboxylate (R07405, EC 5.4.99.18). Catalysed by 5-(carboxyamino)imidazole ribonucleotide mutase: purE (FGL86_00395).
8. 1-(5-Phospho-D-ribosyl)-5-amino-4-imidazolecarboxylate <=> 1-(5'-Phosphoribosyl)-5-amino-4-(N-succinocarboxamide)-imidazole. ATP + 1-(5-Phospho-D-ribosyl)-5-amino-4-imidazolecarboxylate + L-Aspartate <=> ADP + Orthophosphate + 1-(5'-Phosphoribosyl)-5-amino-4-(N-succinocarboxamide)-imidazole (R04591, EC 6.3.2.6). Catalysed by phosphoribosylaminoimidazole-succinocarboxamide synthase: purC (FGL86_07995).
9. 1-(5'-Phosphoribosyl)-5-amino-4-(N-succinocarboxamide)-imidazole <=> 1-(5'-Phosphoribosyl)-5-amino-4-imidazolecarboxamide. 1-(5'-Phosphoribosyl)-5-amino-4-(N-succinocarboxamide)-imidazole <=> Fumarate + 1-(5'-Phosphoribosyl)-5-amino-4-imidazolecarboxamide (R04559, EC 4.3.2.2). Catalysed by adenylosuccinate lyase: purB (FGL86_10315).
10. 1-(5'-Phosphoribosyl)-5-amino-4-imidazolecarboxamide => 1-(5'-Phosphoribosyl)-5-formamido-4-imidazolecarboxamide. 10-Formyltetrahydrofolate + 1-(5'-Phosphoribosyl)-5-amino-4-imidazolecarboxamide <=> Tetrahydrofolate + 1-(5'-Phosphoribosyl)-5-formamido-4-imidazolecarboxamide (R04560, EC 2.1.2.3). Catalysed by phosphoribosylaminoimidazolecarboxamide formyltransferase / IMP cyclohydrolase: purH (FGL86_15410).
11. 1-(5'-Phosphoribosyl)-5-formamido-4-imidazolecarboxamide <=> IMP. IMP + H2O <=> 1-(5'-Phosphoribosyl)-5-formamido-4-imidazolecarboxamide (R01127, EC 3.5.4.10). Catalysed by phosphoribosylaminoimidazolecarboxamide formyltransferase / IMP cyclohydrolase: purH.

Adenine ribonucleotide degradation, AMP => Urate (module M00958, complete in this genome):
1. AMP => IMP. Reaction R00181. No gene is listed for this step.
2. IMP => Inosine. IMP + H2O <=> Inosine + Orthophosphate (R01126, EC 3.1.3.5). Catalysed by 5'/3'-nucleotidase: surE (FGL86_09450).
3. From the substrate of step 1: AMP => Adenosine. AMP + H2O <=> Adenosine + Orthophosphate (R00183, EC 3.1.3.5). Catalysed by 5'/3'-nucleotidase: surE.
4. Adenosine => Inosine. Adenosine + H2O <=> Inosine + Ammonia (R01560, EC 3.5.4.4). Catalysed by adenosine deaminase: FGL86_06065; purine-nucleoside/S-methyl-5'-thioadenosine phosphorylase / adenosine deaminase: pgeF (FGL86_06985).
5. Inosine <=> Hypoxanthine. Inosine + Orthophosphate <=> Hypoxanthine + alpha-D-Ribose 1-phosphate (R01863, EC 2.4.2.1). Catalysed by purine-nucleoside phosphorylase: deoD (FGL86_17005); purine-nucleoside/S-methyl-5'-thioadenosine phosphorylase / adenosine deaminase: pgeF.
6. Hypoxanthine => Xanthine. Hypoxanthine + NAD+ + H2O <=> Xanthine + NADH + H+ (R01768, EC 1.17.1.4). Catalysed by xanthine dehydrogenase YagR molybdenum-binding subunit: FGL86_16635; xanthine dehydrogenase YagS FAD-binding subunit: FGL86_16640; xanthine dehydrogenase small subunit: xdhA (FGL86_11410); xanthine dehydrogenase large subunit: xdhB (FGL86_11405); xanthine dehydrogenase YagT iron-sulfur-binding subunit: FGL86_16645.
7. Xanthine => Urate. Xanthine + NAD+ + H2O <=> Urate + NADH + H+ (R02103, EC 1.17.1.4). Catalysed by xanthine dehydrogenase YagR molybdenum-binding subunit: FGL86_16635; xanthine dehydrogenase YagS FAD-binding subunit: FGL86_16640; xanthine dehydrogenase small subunit: xdhA; xanthine dehydrogenase large subunit: xdhB; xanthine dehydrogenase YagT iron-sulfur-binding subunit: FGL86_16645.

Guanine ribonucleotide biosynthesis, IMP => GDP,GTP (module M00050, complete in this genome):
1. IMP => Xanthosine 5'-phosphate. IMP + NAD+ + H2O <=> Xanthosine 5'-phosphate + NADH + H+ (R01130, EC 1.1.1.205). Catalysed by IMP dehydrogenase: guaB (FGL86_01635).
2. Xanthosine 5'-phosphate => GMP. ATP + Xanthosine 5'-phosphate + Ammonia <=> AMP + Diphosphate + GMP (R01230, EC 6.3.5.2). Catalysed by GMP synthase (glutamine-hydrolysing): guaA (FGL86_01630). Alternatively: ATP + Xanthosine 5'-phosphate + L-Glutamine + H2O <=> AMP + Diphosphate + GMP + L-Glutamate (R01231, EC 6.3.5.2). Catalysed by GMP synthase (glutamine-hydrolysing): guaA.
3. GMP <=> GDP. ATP + GMP <=> ADP + GDP (R00332, EC 2.7.4.8). Catalysed by guanylate kinase: FGL86_03960.
4. GDP <=> GTP. ATP + GDP <=> ADP + GTP (R00330, EC 2.7.4.6). Catalysed by nucleoside-diphosphate kinase: FGL86_01060.

Adenine ribonucleotide biosynthesis, IMP => ADP,ATP (module M00049, complete in this genome):
1. IMP => N6-(1,2-Dicarboxyethyl)-AMP. GTP + IMP + L-Aspartate <=> GDP + Orthophosphate + N6-(1,2-Dicarboxyethyl)-AMP (R01135, EC 6.3.4.4). Catalysed by adenylosuccinate synthase: FGL86_16345.
2. N6-(1,2-Dicarboxyethyl)-AMP => AMP. N6-(1,2-Dicarboxyethyl)-AMP <=> Fumarate + AMP (R01083, EC 4.3.2.2). Catalysed by adenylosuccinate lyase: purB.
3. AMP <=> ADP. ATP + AMP <=> 2 ADP (R00127, EC 2.7.4.3). Catalysed by adenylate kinase: FGL86_08040.
4. ADP <=> ATP. ATP + NDP <=> ADP + Nucleoside triphosphate (R00331, EC 2.7.4.6). Catalysed by nucleoside-diphosphate kinase: FGL86_01060.

Deoxyribonucleotide biosynthesis, ADP/GDP/CDP/UDP => dATP/dGTP/dCTP/dUTP (module M00053, complete in this genome):
1. ADP => dADP. dADP + Thioredoxin disulfide + H2O <=> Thioredoxin + ADP (R02017, EC 1.17.4.1). Catalysed by ribonucleoside-diphosphate reductase alpha chain: FGL86_01340, FGL86_09410; ribonucleoside-diphosphate reductase beta chain: FGL86_01345.
2. dADP <=> dATP. ATP + dADP <=> ADP + dATP (R01137, EC 2.7.4.6). Catalysed by nucleoside-diphosphate kinase: FGL86_01060.
3. New starting compound: GDP => dGDP. dGDP + Thioredoxin disulfide + H2O <=> GDP + Thioredoxin (R02019, EC 1.17.4.1). Catalysed by ribonucleoside-diphosphate reductase alpha chain: FGL86_01340, FGL86_09410; ribonucleoside-diphosphate reductase beta chain: FGL86_01345.
4. dGDP <=> dGTP. ATP + dGDP <=> ADP + dGTP (R01857, EC 2.7.4.6). Catalysed by nucleoside-diphosphate kinase: FGL86_01060.
5. New starting compound: CDP => dCDP. dCDP + Thioredoxin disulfide + H2O <=> Thioredoxin + CDP (R02024, EC 1.17.4.1). Catalysed by ribonucleoside-diphosphate reductase alpha chain: FGL86_01340, FGL86_09410; ribonucleoside-diphosphate reductase beta chain: FGL86_01345.
6. dCDP => dCTP. ATP + dCDP <=> ADP + dCTP (R02326, EC 2.7.4.6). Catalysed by nucleoside-diphosphate kinase: FGL86_01060.
7. New starting compound: UDP => dUDP. dUDP + Thioredoxin disulfide + H2O <=> Thioredoxin + UDP (R02018, EC 1.17.4.1). Catalysed by ribonucleoside-diphosphate reductase alpha chain: FGL86_01340, FGL86_09410; ribonucleoside-diphosphate reductase beta chain: FGL86_01345.
8. dUDP => dUTP. ATP + dUDP <=> ADP + dUTP (R02331, EC 2.7.4.6). Catalysed by nucleoside-diphosphate kinase: FGL86_01060.

Guanine ribonucleotide degradation, GMP => Urate (module M00959, complete in this genome):
1. GMP => Guanosine. GMP + H2O <=> Guanosine + Orthophosphate (R01227, EC 3.1.3.5). Catalysed by 5'/3'-nucleotidase: surE.
2. Guanosine <=> Guanine. Guanosine + Orthophosphate <=> Guanine + alpha-D-Ribose 1-phosphate (R02147, EC 2.4.2.1). Catalysed by purine-nucleoside phosphorylase: deoD; purine-nucleoside/S-methyl-5'-thioadenosine phosphorylase / adenosine deaminase: pgeF.
3. Guanine => Xanthine. Guanine + H2O <=> Xanthine + Ammonia (R01676, EC 3.5.4.3). Catalysed by guanine deaminase: guaD (FGL86_11395).
4. Xanthine => Urate. Reaction R02103 (FGL86_16635, FGL86_16640, xdhA, xdhB, FGL86_16645), as in step 7 of module M00958.

Purine degradation, xanthine => urea (module M00546, partly present):
1. Xanthine => Urate. Reaction R02103 (FGL86_16635, FGL86_16640, xdhA, xdhB, FGL86_16645), as in step 7 of module M00958.
2. Urate => 5-Hydroxyisourate. Reaction R02106 or R09514. No gene is listed for this step.
3. 5-Hydroxyisourate => 5-Hydroxy-2-oxo-4-ureido-2,5-dihydro-1H-imidazole-5-carboxylate. 5-Hydroxyisourate + H2O <=> 5-Hydroxy-2-oxo-4-ureido-2,5-dihydro-1H-imidazole-5-carboxylate (R06601, EC 3.5.2.17). Catalysed by 5-hydroxyisourate hydrolase: uraH (FGL86_03785), uraH (FGL86_04510).
4. 5-Hydroxy-2-oxo-4-ureido-2,5-dihydro-1H-imidazole-5-carboxylate => (S)-Allantoin. 5-Hydroxy-2-oxo-4-ureido-2,5-dihydro-1H-imidazole-5-carboxylate <=> (S)-Allantoin + CO2 (R06604, EC 4.1.1.97). Catalysed by 2-oxo-4-hydroxy-4-carboxy-5-ureidoimidazoline decarboxylase: uraD (FGL86_04505).
5. (S)-Allantoin <=> Allantoate. (S)-Allantoin + H2O <=> Allantoate (R02425, EC 3.5.2.5). Catalysed by allantoinase: puuE (FGL86_04555).
6. Allantoate <=> Urea. Reaction R02422. No gene is listed for this step.

Further reactions:
- D-Ribose 5-phosphate => 5-Phospho-alpha-D-ribose 1-diphosphate. ATP + D-Ribose 5-phosphate <=> AMP + 5-Phospho-alpha-D-ribose 1-diphosphate (R01049, EC 2.7.6.1). Catalysed by ribose-phosphate pyrophosphokinase: FGL86_14955.
- 1-(5'-Phosphoribosyl)-5-amino-4-imidazolecarboxamide <=> 5-Amino-4-imidazolecarboxyamide. 1-(5'-Phosphoribosyl)-5-amino-4-imidazolecarboxamide + Diphosphate <=> 5-Amino-4-imidazolecarboxyamide + 5-Phospho-alpha-D-ribose 1-diphosphate (R04378, EC 2.4.2.7). Catalysed by adenine phosphoribosyltransferase: FGL86_12530.
- AMP => Adenine. AMP + H2O <=> Adenine + D-Ribose 5-phosphate (R00182, EC 3.2.2.4). Catalysed by pyrimidine/purine-5'-nucleotide nucleosidase: FGL86_13055.
- Adenine => Hypoxanthine. Adenine + H2O <=> Hypoxanthine + Ammonia (R01244, EC 3.5.4.2). Catalysed by adenine deaminase: FGL86_12310.
- Hypoxanthine => IMP. IMP + Diphosphate <=> Hypoxanthine + 5-Phospho-alpha-D-ribose 1-diphosphate (R01132, EC 2.4.2.8). Catalysed by hypoxanthine phosphoribosyltransferase: FGL86_12625.
- Adenine <=> Deoxyadenosine. Deoxyadenosine + Orthophosphate <=> Adenine + 2-Deoxy-D-ribose 1-phosphate (R02557, EC 2.4.2.1). Catalysed by purine-nucleoside phosphorylase: deoD.
- dAMP <=> dADP. ATP + dAMP <=> ADP + dADP (R01547, EC 2.7.4.3). Catalysed by adenylate kinase: FGL86_08040.
- dAMP <=> Deoxyadenosine. dAMP + H2O <=> Deoxyadenosine + Orthophosphate (R02088, EC 3.1.3.5, 3.1.3.89). Catalysed by 5'/3'-nucleotidase: surE; 5'-nucleotidase: FGL86_05630.
- Deoxyadenosine => Deoxyinosine. Deoxyadenosine + H2O <=> Deoxyinosine + Ammonia (R02556, EC 3.5.4.4). Catalysed by adenosine deaminase: FGL86_06065.
- Deoxyinosine <=> Hypoxanthine. Deoxyinosine + Orthophosphate <=> Hypoxanthine + 2-Deoxy-D-ribose 1-phosphate (R02748, EC 2.4.2.1). Catalysed by purine-nucleoside phosphorylase: deoD.
- AMP <=> Adenine. AMP + Diphosphate <=> Adenine + 5-Phospho-alpha-D-ribose 1-diphosphate (R00190, EC 2.4.2.7). Catalysed by adenine phosphoribosyltransferase: FGL86_12530.
- Adenosine <=> Adenine. Adenosine + Orthophosphate <=> Adenine + alpha-D-Ribose 1-phosphate (R01561, EC 2.4.2.1). Catalysed by purine-nucleoside phosphorylase: deoD; purine-nucleoside/S-methyl-5'-thioadenosine phosphorylase / adenosine deaminase: pgeF.
- Xanthine => Xanthosine 5'-phosphate. Xanthosine 5'-phosphate + Diphosphate <=> Xanthine + 5-Phospho-alpha-D-ribose 1-diphosphate (R02142, EC 2.4.2.8). Catalysed by hypoxanthine phosphoribosyltransferase: FGL86_12625.
- Xanthosine 5'-phosphate => Xanthosine. Xanthosine 5'-phosphate + H2O <=> Xanthosine + Orthophosphate (R02719, EC 3.1.3.5). Catalysed by 5'/3'-nucleotidase: surE.
- Xanthosine <=> Xanthine. Xanthosine + Orthophosphate <=> Xanthine + alpha-D-Ribose 1-phosphate (R02297, EC 2.4.2.1). Catalysed by purine-nucleoside phosphorylase: deoD.
- (S)-Allantoin <=> (R)(-)-Allantoin (R03925, EC 5.1.99.3). Catalysed by allantoin racemase: FGL86_04540.
- (S)-Ureidoglycine => (S)-Ureidoglycolate. (S)-Ureidoglycine + H2O <=> (S)-Ureidoglycolate + Ammonia (R05554, EC 3.5.3.26). Catalysed by (S)-ureidoglycine aminohydrolase: FGL86_04565.
- (S)-Ureidoglycolate <=> Urea + Glyoxylate. (S)-Ureidoglycolate <=> Glyoxylate + Urea (R00776, EC 4.3.2.3). Catalysed by ureidoglycolate lyase: FGL86_04560.
- P1,P4-Bis(5'-adenosyl)tetraphosphate => ADP. P1,P4-Bis(5'-adenosyl)tetraphosphate + H2O <=> 2 ADP (R00125, EC 3.6.1.41). Catalysed by bis(5'-nucleosyl)-tetraphosphatase (symmetrical): FGL86_08420.
- ATP => AMP. ATP + H2O <=> AMP + Diphosphate (R00087, EC 3.6.1.9). Catalysed by nucleoside triphosphate diphosphatase: mazG (FGL86_14200).
- 3',5'-Cyclic AMP => AMP. 3',5'-Cyclic AMP + H2O <=> AMP (R00191, EC 3.1.4.53). Catalysed by 3',5'-cyclic-AMP phosphodiesterase: FGL86_09235.
- ATP => dATP. ATP + Formate <=> dATP + CO2 + H2O (R11634, EC 1.1.98.6). Catalysed by ribonucleoside-triphosphate reductase (formate): FGL86_04605.
- Guanine => GMP. GMP + Diphosphate <=> Guanine + 5-Phospho-alpha-D-ribose 1-diphosphate (R01229, EC 2.4.2.8). Catalysed by hypoxanthine phosphoribosyltransferase: FGL86_12625.
- dGTP => dGMP. dGTP + H2O <=> dGMP + Diphosphate (R01855, EC 3.6.1.-). Catalysed by XTP/dITP diphosphohydrolase: rdgB (FGL86_04220), FGL86_06070.
- dGMP <=> Deoxyguanosine. dGMP + H2O <=> Deoxyguanosine + Orthophosphate (R01968, EC 3.1.3.5, 3.1.3.89). Catalysed by 5'/3'-nucleotidase: surE; 5'-nucleotidase: FGL86_05630.
- dGMP <=> dGDP. ATP + dGMP <=> ADP + dGDP (R02090, EC 2.7.4.8). Catalysed by guanylate kinase: FGL86_03960.
- N6-Succino-2-amino-2'-deoxyadenylate => dZMP. N6-Succino-2-amino-2'-deoxyadenylate <=> dZMP + Fumarate (R12851, EC 4.3.2.2). Catalysed by adenylosuccinate lyase: purB.
- dZMP => dZDP. dZMP + ATP <=> dZDP + ADP (R12852, EC 2.7.4.8). Catalysed by guanylate kinase: FGL86_03960.
- dZDP => dZTP. dZDP + ATP <=> dZTP + ADP (R12853, EC 2.7.4.6). Catalysed by nucleoside-diphosphate kinase: FGL86_01060.
- Deoxyguanosine <=> Guanine. Deoxyguanosine + Orthophosphate <=> Guanine + 2-Deoxy-D-ribose 1-phosphate (R01969, EC 2.4.2.1). Catalysed by purine-nucleoside phosphorylase: deoD.
- dGTP => Deoxyguanosine. dGTP + H2O <=> Deoxyguanosine + Triphosphate (R01856, EC 3.1.5.1). Catalysed by dGTPase: FGL86_02800.
- GTP => GMP. GTP + H2O <=> GMP + Diphosphate (R00426, EC 3.6.1.9). Catalysed by nucleoside triphosphate diphosphatase: mazG.
- GTP => Guanosine 3'-diphosphate 5'-triphosphate. ATP + GTP <=> AMP + Guanosine 3'-diphosphate 5'-triphosphate (R00429, EC 2.7.6.5). Catalysed by GTP pyrophosphokinase: relA (FGL86_14205); GTP diphosphokinase / guanosine-3',5'-bis(diphosphate) 3'-diphosphatase: FGL86_03970.
- Guanosine 3'-diphosphate 5'-triphosphate <=> Guanosine 3',5'-bis(diphosphate). Guanosine 3'-diphosphate 5'-triphosphate + H2O <=> Guanosine 3',5'-bis(diphosphate) + Orthophosphate (R03409, EC 3.6.1.11, 3.6.1.40). Catalysed by exopolyphosphatase / guanosine-5'-triphosphate,3'-diphosphate pyrophosphatase: FGL86_06725.
- Guanosine 3',5'-bis(diphosphate) <=> GDP. Guanosine 3',5'-bis(diphosphate) + H2O <=> GDP + Diphosphate (R00336, EC 3.1.7.2). Catalysed by GTP diphosphokinase / guanosine-3',5'-bis(diphosphate) 3'-diphosphatase: FGL86_03970.
- GTP => dGTP. GTP + Formate <=> dGTP + CO2 + H2O (R11633, EC 1.1.98.6). Catalysed by ribonucleoside-triphosphate reductase (formate): FGL86_04605.
- IDP <=> ITP. ATP + IDP <=> ADP + ITP (R00722, EC 2.7.4.6). Catalysed by nucleoside-diphosphate kinase: FGL86_01060.
- ITP => IMP. ITP + H2O <=> IMP + Diphosphate (R00720, EC 3.6.1.66). Catalysed by XTP/dITP diphosphohydrolase: rdgB, FGL86_06070; nucleoside triphosphate diphosphatase: mazG.
- ADP-ribose => D-Ribose 5-phosphate. ADP-ribose + H2O <=> AMP + D-Ribose 5-phosphate (R01054, EC 3.6.1.13, 3.6.1.-). Catalysed by ADP-ribose diphosphatase: FGL86_09225; ADP compounds hydrolase: nudE (FGL86_08975).
- alpha-D-Ribose 1-phosphate <=> D-Ribose 5-phosphate (R01057, EC 5.4.2.2). Catalysed by phosphomannomutase / phosphoglucomutase: FGL86_06470.
- XTP => Xanthosine 5'-phosphate. XTP + H2O <=> Xanthosine 5'-phosphate + Diphosphate (R02720, EC 3.6.1.66). Catalysed by XTP/dITP diphosphohydrolase: rdgB, FGL86_06070.
- dIDP <=> dITP. ATP + dIDP <=> ADP + dITP (R03530, EC 2.7.4.6). Catalysed by nucleoside-diphosphate kinase: FGL86_01060.
- dITP => 2'-Deoxyinosine 5'-phosphate. dITP + H2O <=> 2'-Deoxyinosine 5'-phosphate + Diphosphate (R03531, EC 3.6.1.66). Catalysed by XTP/dITP diphosphohydrolase: rdgB, FGL86_06070.
- 3'-AMP => Adenosine. 3'-AMP + H2O <=> Adenosine + Orthophosphate (R01562, EC 3.1.3.6). Catalysed by 5'/3'-nucleotidase: surE.
- Guanosine 3'-phosphate => Guanosine. Guanosine 3'-phosphate + H2O <=> Guanosine + Orthophosphate (R02148, EC 3.1.3.6). Catalysed by 5'/3'-nucleotidase: surE.
- Sulfate => Adenylyl sulfate. ATP + Sulfate <=> Diphosphate + Adenylyl sulfate (R00529, EC 2.7.7.4). Catalysed by sulfate adenylyltransferase subunit 1: cysN (FGL86_09245); sulfate adenylyltransferase subunit 2: cysD (FGL86_09240).

Modules complete in this genome:
- De novo purine biosynthesis, PRPP + glutamine => IMP (M00048)
- Adenine ribonucleotide biosynthesis, IMP => ADP,ATP (M00049)
- Guanine ribonucleotide biosynthesis, IMP => GDP,GTP (M00050)
- Deoxyribonucleotide biosynthesis, ADP/GDP/CDP/UDP => dATP/dGTP/dCTP/dUTP (M00053)
- PRPP biosynthesis, ribose-5P => PRPP (M00005)
- Guanine ribonucleotide degradation, GMP => Urate (M00959)
- Adenine ribonucleotide degradation, AMP => Urate (M00958)
